# O-Antigen nucleotide sugar biosynthesis - Shewanella carassii
KEGG pathway scaa00541
Organism: Shewanella carassii (Prokaryotes > Bacteria > other Gammaproteobacteria > Shewanella)
Genes are placed on KEGG's reference pathway by orthology. The organism may not use every step.
Only part of this genome's gene assignments is listed here.
Class: Metabolism > Glycan biosynthesis and metabolism

[CMP-KDO biosynthesis, ribulose-5P => CMP-KDO (module M00063, complete in this genome)]
Step 1: D-Ribulose 5-phosphate <=> D-Arabinose 5-phosphate. D-Arabinose 5-phosphate <=> D-Ribulose 5-phosphate (R01530, EC 5.3.1.13). Catalysed by arabinose-5-phosphate isomerase: kdsD (TUM17387_06770).
Step 2: D-Arabinose 5-phosphate => 3-Deoxy-D-manno-octulosonate 8-phosphate. 3-Deoxy-D-manno-octulosonate 8-phosphate + Orthophosphate <=> Phosphoenolpyruvate + D-Arabinose 5-phosphate + H2O (R03254, EC 2.5.1.55). Catalysed by 2-dehydro-3-deoxyphosphooctonate aldolase (KDO 8-P synthase): kdsA (TUM17387_10230).
Step 3: 3-Deoxy-D-manno-octulosonate 8-phosphate => 3-Deoxy-D-manno-octulosonate. 3-Deoxy-D-manno-octulosonate 8-phosphate + H2O <=> 3-Deoxy-D-manno-octulosonate + Orthophosphate (R03350, EC 3.1.3.45). Catalysed by 3-deoxy-D-manno-octulosonate 8-phosphate phosphatase (KDO 8-P phosphatase): kdsC (TUM17387_06760).
Step 4: 3-Deoxy-D-manno-octulosonate => CMP-3-deoxy-D-manno-octulosonate. CTP + 3-Deoxy-D-manno-octulosonate <=> Diphosphate + CMP-3-deoxy-D-manno-octulosonate (R03351, EC 2.7.7.38). Catalysed by 3-deoxy-manno-octulosonate cytidylyltransferase (CMP-KDO synthetase): kdsB (TUM17387_18760).

[dTDP-L-Rha biosynthesis, Glc-1P => dTDP-L-Rha (module M00793, complete in this genome)]
Step 1: D-Glucose 1-phosphate => dTDP-glucose. dTTP + D-Glucose 1-phosphate <=> Diphosphate + dTDP-glucose (R02328, EC 2.7.7.24). Catalysed by glucose-1-phosphate thymidylyltransferase: rfbA-1 (TUM17387_14630).
Step 2: dTDP-glucose => dTDP-4-oxo-6-deoxy-D-glucose. dTDP-glucose <=> dTDP-4-oxo-6-deoxy-D-glucose + H2O (R06513, EC 4.2.1.46). Catalysed by dTDP-glucose 4,6-dehydratase: rffG (TUM17387_14620).
Step 3: dTDP-4-oxo-6-deoxy-D-glucose <=> dTDP-4-dehydro-beta-L-rhamnose (R06514, EC 5.1.3.13). Catalysed by dTDP-4-dehydrorhamnose 3,5-epimerase: TUM17387_26560.
Step 4: dTDP-4-dehydro-beta-L-rhamnose => dTDP-L-rhamnose. dTDP-L-rhamnose + NADP+ <=> dTDP-4-dehydro-beta-L-rhamnose + NADPH + H+ (R02777, EC 1.1.1.133). Catalysed by dTDP-4-dehydrorhamnose reductase: TUM17387_26810.

[UDP-ManNAcA biosynthesis, UDP-GlcNAc => UDP-ManNAcA (module M01014, complete in this genome)]
Step 1: UDP-N-acetyl-alpha-D-glucosamine <=> UDP-N-acetyl-D-mannosamine (R00420, EC 5.1.3.14). Catalysed by UDP-N-acetylglucosamine 2-epimerase (non-hydrolysing): TUM17387_14450.
Step 2: UDP-N-acetyl-D-mannosamine => UDP-N-acetyl-D-mannosaminouronate. UDP-N-acetyl-D-mannosamine + 2 NAD+ + H2O <=> UDP-N-acetyl-D-mannosaminouronate + 2 NADH + 2 H+ (R03317, EC 1.1.1.336). Catalysed by UDP-N-acetyl-D-mannosaminuronic acid dehydrogenase: wecC (TUM17387_14460).

[ADP-LDmanHep biosynthesis, sedoheptulose-7P => ADP-LDmanHep (module M00064, partly present)]
Step 1: Sedoheptulose 7-phosphate <=> D-glycero-beta-D-manno-Heptose 7-phosphate (R05645, EC 5.3.1.28). Catalysed by D-sedoheptulose 7-phosphate isomerase: gmhA (TUM17387_02620).
Step 2: D-glycero-beta-D-manno-Heptose 7-phosphate => D-glycero-beta-D-manno-Heptose 1,7-bisphosphate. ATP + D-glycero-beta-D-manno-Heptose 7-phosphate <=> ADP + D-glycero-beta-D-manno-Heptose 1,7-bisphosphate (R05646, EC 2.7.1.167). Catalysed by D-beta-D-heptose 7-phosphate kinase / D-beta-D-heptose 1-phosphate adenosyltransferase: hldE (TUM17387_31730).
Step 3: D-glycero-beta-D-manno-Heptose 1,7-bisphosphate => D-glycero-beta-D-manno-Heptose 1-phosphate. D-glycero-beta-D-manno-Heptose 1,7-bisphosphate + H2O <=> D-glycero-beta-D-manno-Heptose 1-phosphate + Orthophosphate (R05647, EC 3.1.3.82). Catalysed by D-glycero-D-manno-heptose 1,7-bisphosphate phosphatase: gmhB (TUM17387_22830).
Step 4: D-glycero-beta-D-manno-Heptose 1-phosphate => ADP-D-glycero-beta-D-manno-heptose. ATP + D-glycero-beta-D-manno-Heptose 1-phosphate <=> Diphosphate + ADP-D-glycero-beta-D-manno-heptose (R05644, EC 2.7.7.70). Catalysed by D-beta-D-heptose 7-phosphate kinase / D-beta-D-heptose 1-phosphate adenosyltransferase: hldE.
Step 5: ADP-D-glycero-beta-D-manno-heptose => ADP-L-glycero-beta-D-manno-heptose. Reaction R05176.

[GDP-DDmanHep biosynthesis, sedoheptulose-7P => GDP-DDmanHep (module M01028, partly present)]
Step 1: Sedoheptulose 7-phosphate <=> D-glycero-alpha-D-manno-Heptose 7-phosphate (R09769, EC 5.3.1.28). Catalysed by D-sedoheptulose 7-phosphate isomerase: gmhA.
Step 2: D-glycero-alpha-D-manno-Heptose 7-phosphate => D-glycero-alpha-D-manno-Heptose 1,7-bisphosphate. Reaction R09770.
Step 3: D-glycero-alpha-D-manno-Heptose 1,7-bisphosphate => D-glycero-alpha-D-manno-Heptose 1-phosphate. D-glycero-alpha-D-manno-Heptose 1,7-bisphosphate + H2O <=> D-glycero-alpha-D-manno-Heptose 1-phosphate + Orthophosphate (R09771, EC 3.1.3.83). Catalysed by D-glycero-D-manno-heptose 1,7-bisphosphate phosphatase: gmhB.
Step 4: D-glycero-alpha-D-manno-Heptose 1-phosphate => GDP-D-glycero-alpha-D-manno-heptose. Reaction R09772.

[Further reactions]
  UDP-N-acetyl-alpha-D-glucosamine => UDP-2-acetamido-2,6-dideoxy-beta-L-arabino-hexos-4-ulose. UDP-N-acetyl-alpha-D-glucosamine <=> UDP-2-acetamido-2,6-dideoxy-beta-L-arabino-hexos-4-ulose + H2O (R09697, EC 4.2.1.115). Catalysed by UDP-N-acetylglucosamine 4,6-dehydratase: pseB (TUM17387_13590).
  UDP-N-acetyl-alpha-D-glucosamine => UDP-2-acetamido-4-dehydro-2,6-dideoxyglucose. UDP-N-acetyl-alpha-D-glucosamine <=> UDP-2-acetamido-4-dehydro-2,6-dideoxyglucose + H2O (R10266, EC 4.2.1.135). Catalysed by UDP-N-acetylglucosamine 4,6-dehydratase: wbfY (TUM17387_14610).
  UDP-glucose => UDP-glucuronate. UDP-glucose + H2O + 2 NAD+ <=> UDP-glucuronate + 2 NADH + 2 H+ (R00286, EC 1.1.1.22). Catalysed by UDPglucose 6-dehydrogenase: ugd (TUM17387_14640).
  D-Glucose 1-phosphate <=> UDP-glucose. UTP + D-Glucose 1-phosphate <=> Diphosphate + UDP-glucose (R00289, EC 2.7.7.9). Catalysed by UTP--glucose-1-phosphate uridylyltransferase: galU (TUM17387_26710).
  N-Acetyl-alpha-D-glucosamine 1-phosphate => UDP-N-acetyl-alpha-D-glucosamine. UTP + N-Acetyl-alpha-D-glucosamine 1-phosphate <=> Diphosphate + UDP-N-acetyl-alpha-D-glucosamine (R00416, EC 2.7.7.23). Catalysed by bifunctional UDP-N-acetylglucosamine pyrophosphorylase / glucosamine-1-phosphate N-acetyltransferase: glmU (TUM17387_38940).

[Modules complete in this genome]
  CMP-KDO biosynthesis, ribulose-5P => CMP-KDO (M00063)
  dTDP-L-Rha biosynthesis, Glc-1P => dTDP-L-Rha (M00793)
  UDP-ManNAcA biosynthesis, UDP-GlcNAc => UDP-ManNAcA (M01014)
